One subsystem of Gut microbiome atlas model msp_1310, a genome-scale metabolic model of unclassified Flavonifractor (metagenomic species pangenome msp_1310): 6 reactions.
The model file names no subsystems; reactions are grouped by the subsystem or pathway that their identifiers have in BiGG, VMH, KEGG or MetaCyc, so a group may be only a fragment of its pathway.

1. L-Leucine:2-oxoglutarate aminotransferase, EC 2.6.1.42, 2.6.1.6, 2.6.1.67
   2-Oxoglutarate + L-Leucine <-> L-Glutamate + 4MOP  (cytosol)

2. L-Valine:2-oxoglutarate aminotransferase, EC 2.6.1.42, 2.6.1.6
   2-Oxoglutarate + L-Valine <-> L-Glutamate + 3-Methyl-2-oxobutanoate  (cytosol)

3. L-Isoleucine:2-oxoglutarate aminotransferase, EC 2.6.1.42
   2-Oxoglutarate + L-Isoleucine <-> L-Glutamate + 3MOP  (cytosol)

4. 3-Hydroxyisopentyl-CoA hydro-lyase, EC 4.2.1.17
   3-Hydroxyisovaleryl-CoA -> H2O + Dimethylacryloyl-CoA  (cytosol)

5. (2S,3S)-3-Hydroxy-2-methylbutanoyl-CoA hydro-liase, EC 4.2.1.17
   2-methyl-3-hydroxy-butyryl-CoA <-> H2O + Tiglyl-CoA  (cytosol)

6. (S)-3-Hydroxyisobutyryl-CoA hydro-lyase, EC 4.2.1.17
   H2O + Methacrylyl-CoA <-> (S)-3-Hydroxyisobutyryl-CoA  (cytosol)

Subsystem: Valine, leucine and isoleucine degradation